AGORA2 Paeniclostridium sordellii R28058: Fatty acid synthesis
Organism: Paeniclostridium sordellii R28058
82 reactions and 8 genes.
Reactions are grouped by the subsystem they have in other AGORA2 strains.

1. 3-oxoacyl-[acyl-carrier-protein] synthase (n-C10:0), EC 2.3.1.41
   H+ + Malonyl-[acyl-carrier protein] + Octanoyl-ACP (n-C8:0ACP) => 3-Oxodecanoyl-[acyl-carrier protein] + acyl carrier protein + CO2  (cytoplasm)
   Genes: Paeniclostridium_sordellii_R28058__.RAST.CDS.2635 and Paeniclostridium_sordellii_R28058__.RAST.CDS.2640
   MetaNetX MNXR81380

2. 3-oxoacyl-[acyl-carrier-protein] reductase (n-C10:0), EC 1.1.1.100
   3-Oxodecanoyl-[acyl-carrier protein] + H+ + NADPH <=> (R)-3-Hydroxydecanoyl-[acyl-carrier protein] + NADP+  (cytoplasm)
   Genes: Paeniclostridium_sordellii_R28058__.RAST.CDS.1665 or Paeniclostridium_sordellii_R28058__.RAST.CDS.2637 or Paeniclostridium_sordellii_R28058__.RAST.CDS.1780 or Paeniclostridium_sordellii_R28058__.RAST.CDS.1708 or Paeniclostridium_sordellii_R28058__.RAST.CDS.1860 or Paeniclostridium_sordellii_R28058__.RAST.CDS.641
   MetaNetX MNXR68183

3. 10-methyl-undecanoyl-ACPmalonyl-[acyl-carrier-protein] C-acyltransferase (decarboxylating), EC 2.3.1.41
   10-methyl-undecanoyl-ACP + H+ + Malonyl-[acyl-carrier protein] => 12-methyl-3-oxo-tridecanoyl-ACP + acyl carrier protein + CO2  (cytoplasm)
   Genes: Paeniclostridium_sordellii_R28058__.RAST.CDS.2640 and Paeniclostridium_sordellii_R28058__.RAST.CDS.2635
   MetaNetX MNXR47572

4. 12-methyl-3-oxo-tridecanoyl-ACPNADP+ oxidoreductase, EC 1.1.1.100
   12-methyl-3-oxo-tridecanoyl-ACP + H+ + NADPH <=> 12-methyl-3-hydroxy-tridecanoyl-ACP + NADP+  (cytoplasm)
   Genes: Paeniclostridium_sordellii_R28058__.RAST.CDS.2637 or Paeniclostridium_sordellii_R28058__.RAST.CDS.1665 or Paeniclostridium_sordellii_R28058__.RAST.CDS.641 or Paeniclostridium_sordellii_R28058__.RAST.CDS.1860 or Paeniclostridium_sordellii_R28058__.RAST.CDS.1708 or Paeniclostridium_sordellii_R28058__.RAST.CDS.1780
   MetaNetX MNXR27700

5. 3-oxoacyl-[acyl-carrier-protein] synthase (n-C12:0), EC 2.3.1.41
   Decanoyl-ACP (n-C10:0ACP) + H+ + Malonyl-[acyl-carrier protein] => 3-Oxododecanoyl-[acyl-carrier protein] + acyl carrier protein + CO2  (cytoplasm)
   Genes: Paeniclostridium_sordellii_R28058__.RAST.CDS.2640 and Paeniclostridium_sordellii_R28058__.RAST.CDS.2635
   MetaNetX MNXR81381

6. 3-oxoacyl-[acyl-carrier-protein] reductase (n-C12:0), EC 1.1.1.100
   3-Oxododecanoyl-[acyl-carrier protein] + H+ + NADPH <=> (R)-3-Hydroxydodecanoyl-[acyl-carrier protein] + NADP+  (cytoplasm)
   Genes: Paeniclostridium_sordellii_R28058__.RAST.CDS.1665 or Paeniclostridium_sordellii_R28058__.RAST.CDS.2637 or Paeniclostridium_sordellii_R28058__.RAST.CDS.1780 or Paeniclostridium_sordellii_R28058__.RAST.CDS.1860 or Paeniclostridium_sordellii_R28058__.RAST.CDS.641 or Paeniclostridium_sordellii_R28058__.RAST.CDS.1708
   MetaNetX MNXR68184

7. 12-methyl-tridecanoyl-ACPmalonyl-[acyl-carrier-protein] C-acyltransferase (decarboxylating), EC 2.3.1.41
   12-methyl-tridecanoyl-ACP + H+ + Malonyl-[acyl-carrier protein] => 14-methyl-3-oxo-pentadecanoyl-ACP + acyl carrier protein + CO2  (cytoplasm)
   Genes: Paeniclostridium_sordellii_R28058__.RAST.CDS.2635 and Paeniclostridium_sordellii_R28058__.RAST.CDS.2640
   MetaNetX MNXR47573

8. 14-methyl-3-oxo-pentadecanoyl-ACPNADP+ oxidoreductase, EC 1.1.1.100
   14-methyl-3-oxo-pentadecanoyl-ACP + H+ + NADPH <=> 14-methyl-3-hydroxy-pentadecanoyl-ACP + NADP+  (cytoplasm)
   Genes: Paeniclostridium_sordellii_R28058__.RAST.CDS.1780 or Paeniclostridium_sordellii_R28058__.RAST.CDS.641 or Paeniclostridium_sordellii_R28058__.RAST.CDS.1860 or Paeniclostridium_sordellii_R28058__.RAST.CDS.1708 or Paeniclostridium_sordellii_R28058__.RAST.CDS.1665 or Paeniclostridium_sordellii_R28058__.RAST.CDS.2637
   MetaNetX MNXR27704

9. 3-oxoacyl-[acyl-carrier-protein] synthase (n-C14:0), EC 2.3.1.41
   Dodecanoyl-ACP (n-C12:0ACP) + H+ + Malonyl-[acyl-carrier protein] => 3-Oxotetradecanoyl-[acyl-carrier protein] + acyl carrier protein + CO2  (cytoplasm)
   Genes: Paeniclostridium_sordellii_R28058__.RAST.CDS.2640 and Paeniclostridium_sordellii_R28058__.RAST.CDS.2635
   MetaNetX MNXR81382

10. 3-oxoacyl-[acyl-carrier-protein] reductase (n-C14:0), EC 1.1.1.100
   3-Oxotetradecanoyl-[acyl-carrier protein] + H+ + NADPH <=> (R)-3-Hydroxytetradecanoyl-[acyl-carrier protein] + NADP+  (cytoplasm)
   Genes: Paeniclostridium_sordellii_R28058__.RAST.CDS.2637 or Paeniclostridium_sordellii_R28058__.RAST.CDS.1665 or Paeniclostridium_sordellii_R28058__.RAST.CDS.1860 or Paeniclostridium_sordellii_R28058__.RAST.CDS.641 or Paeniclostridium_sordellii_R28058__.RAST.CDS.1708 or Paeniclostridium_sordellii_R28058__.RAST.CDS.1780
   MetaNetX MNXR68185

11. 3-oxoacyl-[acyl-carrier-protein] synthase (n-C16:0), EC 2.3.1.41
   H+ + Malonyl-[acyl-carrier protein] + Myristoyl-ACP (n-C14:0ACP) => 3-Oxohexadecanoyl-[acyl-carrier protein] + acyl carrier protein + CO2  (cytoplasm)
   Genes: Paeniclostridium_sordellii_R28058__.RAST.CDS.2640 and Paeniclostridium_sordellii_R28058__.RAST.CDS.2635
   MetaNetX MNXR81383

12. 3-oxoacyl-[acyl-carrier-protein] reductase (n-C16:0), EC 1.1.1.100
   3-Oxohexadecanoyl-[acyl-carrier protein] + H+ + NADPH <=> R-3-hydroxypalmitoyl-[acyl-carrier protein] + NADP+  (cytoplasm)
   Genes: Paeniclostridium_sordellii_R28058__.RAST.CDS.1665 or Paeniclostridium_sordellii_R28058__.RAST.CDS.2637 or Paeniclostridium_sordellii_R28058__.RAST.CDS.1780 or Paeniclostridium_sordellii_R28058__.RAST.CDS.1708 or Paeniclostridium_sordellii_R28058__.RAST.CDS.1860 or Paeniclostridium_sordellii_R28058__.RAST.CDS.641
   MetaNetX MNXR68186

13. 3-oxoacyl-[acyl-carrier-protein] synthase (n-C18:0), EC 2.3.1.41
   H+ + Malonyl-[acyl-carrier protein] + Palmitoyl-ACP (n-C16:0ACP) => 3-Oxooctadecanoyl-[acyl-carrier protein] + acyl carrier protein + CO2  (cytoplasm)
   Genes: Paeniclostridium_sordellii_R28058__.RAST.CDS.2640 and Paeniclostridium_sordellii_R28058__.RAST.CDS.2635
   MetaNetX MNXR79893

14. 3-oxoacyl-[acyl-carrier-protein] reductase (n-C18:0), EC 1.1.1.100
   3-Oxooctadecanoyl-[acyl-carrier protein] + H+ + NADPH <=> (R)-3-Hydroxyoctadecanoyl-[acyl-carrier protein] + NADP+  (cytoplasm)
   Genes: Paeniclostridium_sordellii_R28058__.RAST.CDS.1708 or Paeniclostridium_sordellii_R28058__.RAST.CDS.641 or Paeniclostridium_sordellii_R28058__.RAST.CDS.1860 or Paeniclostridium_sordellii_R28058__.RAST.CDS.1780 or Paeniclostridium_sordellii_R28058__.RAST.CDS.2637 or Paeniclostridium_sordellii_R28058__.RAST.CDS.1665
   MetaNetX MNXR27735

15. 2-methylpropionyl-ACPmalonyl-[acyl-carrier-protein] C-acyltransferase (decarboxylating), EC 2.3.1.41
   2-methylpropionyl-ACP,isobutyryl-ACP + H+ + Malonyl-[acyl-carrier protein] => 4-methyl-3-oxo-pentanoyl-ACP + acyl carrier protein + CO2  (cytoplasm)
   Genes: Paeniclostridium_sordellii_R28058__.RAST.CDS.2640 and Paeniclostridium_sordellii_R28058__.RAST.CDS.2635
   MetaNetX MNXR47568

16. 4-methyl-3-oxo-pentanoyl-ACPNADP+ oxidoreductase, EC 1.1.1.100
   4-methyl-3-oxo-pentanoyl-ACP + H+ + NADPH <=> 4-methyl-3-hydroxy-pentanoyl-ACP + NADP+  (cytoplasm)
   Genes: Paeniclostridium_sordellii_R28058__.RAST.CDS.2637 or Paeniclostridium_sordellii_R28058__.RAST.CDS.1665 or Paeniclostridium_sordellii_R28058__.RAST.CDS.1708 or Paeniclostridium_sordellii_R28058__.RAST.CDS.641 or Paeniclostridium_sordellii_R28058__.RAST.CDS.1860 or Paeniclostridium_sordellii_R28058__.RAST.CDS.1780
   MetaNetX MNXR27684

17. 3-methylbutanoyl-ACPmalonyl-[acyl-carrier-protein] C-acyltransferase (decarboxylating), EC 2.3.1.41
   3-methylbutanoyl-ACP,isovaleryl-ACP + H+ + Malonyl-[acyl-carrier protein] => 5-methyl-3-oxo-hexanoyl-ACP + acyl carrier protein + CO2  (cytoplasm)
   Genes: Paeniclostridium_sordellii_R28058__.RAST.CDS.2635 and Paeniclostridium_sordellii_R28058__.RAST.CDS.2640
   MetaNetX MNXR47561

18. 5-methyl-3-oxo-hexanoyl-ACPNADP+ oxidoreductase, EC 1.1.1.100
   5-methyl-3-oxo-hexanoyl-ACP + H+ + NADPH <=> 5-methyl-3-hydroxy-hexanoyl-ACP + NADP+  (cytoplasm)
   Genes: Paeniclostridium_sordellii_R28058__.RAST.CDS.1708 or Paeniclostridium_sordellii_R28058__.RAST.CDS.641 or Paeniclostridium_sordellii_R28058__.RAST.CDS.1860 or Paeniclostridium_sordellii_R28058__.RAST.CDS.1780 or Paeniclostridium_sordellii_R28058__.RAST.CDS.2637 or Paeniclostridium_sordellii_R28058__.RAST.CDS.1665
   MetaNetX MNXR27659

19. 5-methyl-3-hydroxy-hexanoyl-ACP hydro-lyase, EC 4.2.1.59
   5-methyl-3-hydroxy-hexanoyl-ACP => 5-methyl-trans-hex-2-enoyl-ACP + H2O  (cytoplasm)
   MetaNetX MNXR27660

20. 5mthex2eACP[c][e]:nad[c]P+ oxidoreductase (A-specific), EC 1.3.1.10
   5-methyl-trans-hex-2-enoyl-ACP + H+ + NADPH => 5-methyl-hexanoyl-ACP + NADP+  (cytoplasm)
   MetaNetX MNXR27661

21. 5-methyl-hexanoyl-ACPmalonyl-[acyl-carrier-protein] C-acyltransferase (decarboxylating), EC 2.3.1.41
   5-methyl-hexanoyl-ACP + H+ + Malonyl-[acyl-carrier protein] => 7-methyl-3-oxo-octanoyl-ACP + acyl carrier protein + CO2  (cytoplasm)
   Genes: Paeniclostridium_sordellii_R28058__.RAST.CDS.2640 and Paeniclostridium_sordellii_R28058__.RAST.CDS.2635
   MetaNetX MNXR47562

22. 7-methyl-3-oxo-octanoyl-ACPNADP+ oxidoreductase, EC 1.1.1.100
   7-methyl-3-oxo-octanoyl-ACP + H+ + NADPH <=> 7-methyl-3-hydroxy-octanoyl-ACP + NADP+  (cytoplasm)
   Genes: Paeniclostridium_sordellii_R28058__.RAST.CDS.1780 or Paeniclostridium_sordellii_R28058__.RAST.CDS.1708 or Paeniclostridium_sordellii_R28058__.RAST.CDS.641 or Paeniclostridium_sordellii_R28058__.RAST.CDS.1860 or Paeniclostridium_sordellii_R28058__.RAST.CDS.1665 or Paeniclostridium_sordellii_R28058__.RAST.CDS.2637
   MetaNetX MNXR27663

23. 7-methyl-3-hydroxy-octanoyl-ACP hydro-lyase, EC 4.2.1.59
   7-methyl-3-hydroxy-octanoyl-ACP => 7-methyl-trans-oct-2-enoyl-ACP + H2O  (cytoplasm)
   MetaNetX MNXR27664

24. 7mtoct2eACP[c][e]:nad[c]P+ oxidoreductase (A-specific), EC 1.3.1.10
   7-methyl-trans-oct-2-enoyl-ACP + H+ + NADPH => 7-methyl-octanoyl-ACP + NADP+  (cytoplasm)
   MetaNetX MNXR27665

25. 7-methyl-octanoyl-ACPmalonyl-[acyl-carrier-protein] C-acyltransferase (decarboxylating), EC 2.3.1.41
   7-methyl-octanoyl-ACP + H+ + Malonyl-[acyl-carrier protein] => 9-methyl-3-oxo-decanoyl-ACP + acyl carrier protein + CO2  (cytoplasm)
   Genes: Paeniclostridium_sordellii_R28058__.RAST.CDS.2635 and Paeniclostridium_sordellii_R28058__.RAST.CDS.2640
   MetaNetX MNXR47563

26. 9-methyl-3-oxo-decanoyl-ACPNADP+ oxidoreductase, EC 1.1.1.100
   9-methyl-3-oxo-decanoyl-ACP + H+ + NADPH <=> 9-methyl-3-hydroxy-decanoyl-ACP + NADP+  (cytoplasm)
   Genes: Paeniclostridium_sordellii_R28058__.RAST.CDS.2637 or Paeniclostridium_sordellii_R28058__.RAST.CDS.1665 or Paeniclostridium_sordellii_R28058__.RAST.CDS.1708 or Paeniclostridium_sordellii_R28058__.RAST.CDS.641 or Paeniclostridium_sordellii_R28058__.RAST.CDS.1860 or Paeniclostridium_sordellii_R28058__.RAST.CDS.1780
   MetaNetX MNXR27667

27. 9-methyl-3-hydroxy-decanoyl-ACP hydro-lyase, EC 4.2.1.59
   9-methyl-3-hydroxy-decanoyl-ACP => 9-methyl-trans-dec-2-enoyl-ACP + H2O  (cytoplasm)
   MetaNetX MNXR27668

28. 9-methyl-trans-dec-2-enoyl-ACPNAD+ oxidoreductase (A-specific), EC 1.3.1.9
   9-methyl-trans-dec-2-enoyl-ACP + H+ + NADH => 9-methyl-decanoyl-ACP + NAD+  (cytoplasm)
   MetaNetX MNXR27715

29. 9-methyl-decanoyl-ACPmalonyl-[acyl-carrier-protein] C-acyltransferase (decarboxylating), EC 2.3.1.41
   9-methyl-decanoyl-ACP + H+ + Malonyl-[acyl-carrier protein] => 11-methyl-3-oxo-dodecanoyl-ACP + acyl carrier protein + CO2  (cytoplasm)
   Genes: Paeniclostridium_sordellii_R28058__.RAST.CDS.2635 and Paeniclostridium_sordellii_R28058__.RAST.CDS.2640
   MetaNetX MNXR47564

30. 11-methyl-3-oxo-dodecanoyl-ACPNADP+ oxidoreductase, EC 1.1.1.100
   11-methyl-3-oxo-dodecanoyl-ACP + H+ + NADPH <=> 11-methyl-3-hydroxy-dodecanoyl-ACP + NADP+  (cytoplasm)
   Genes: Paeniclostridium_sordellii_R28058__.RAST.CDS.1708 or Paeniclostridium_sordellii_R28058__.RAST.CDS.1860 or Paeniclostridium_sordellii_R28058__.RAST.CDS.641 or Paeniclostridium_sordellii_R28058__.RAST.CDS.1780 or Paeniclostridium_sordellii_R28058__.RAST.CDS.2637 or Paeniclostridium_sordellii_R28058__.RAST.CDS.1665
   MetaNetX MNXR27671

31. 11-methyl-3-hydroxy-dodecanoyl-ACP hydro-lyase, EC 4.2.1.59
   11-methyl-3-hydroxy-dodecanoyl-ACP => 11-methyl-trans-dodec-2-enoyl-ACP + H2O  (cytoplasm)
   MetaNetX MNXR27672

32. 11-methyl-trans-dodec-2-enoyl-ACPNAD+ oxidoreductase (A-specific), EC 1.3.1.9
   11-methyl-trans-dodec-2-enoyl-ACP + H+ + NADH => 11-methyl-dodecanoyl-ACP + NAD+  (cytoplasm)
   MetaNetX MNXR27716

33. 11-methyl-dodecanoyl-ACPmalonyl-[acyl-carrier-protein] C-acyltransferase (decarboxylating), EC 2.3.1.41
   11-methyl-dodecanoyl-ACP + H+ + Malonyl-[acyl-carrier protein] => 13-methyl-3-oxo-tetra-decanoyl-ACP + acyl carrier protein + CO2  (cytoplasm)
   Genes: Paeniclostridium_sordellii_R28058__.RAST.CDS.2635 and Paeniclostridium_sordellii_R28058__.RAST.CDS.2640
   MetaNetX MNXR47565

34. 13-methyl-3-oxo-tetra-decanoyl-ACPNADP+ oxidoreductase, EC 1.1.1.100
   13-methyl-3-oxo-tetra-decanoyl-ACP + H+ + NADPH <=> 13-methyl-3-hydroxy-tetra-decanoyl-ACP + NADP+  (cytoplasm)
   Genes: Paeniclostridium_sordellii_R28058__.RAST.CDS.1780 or Paeniclostridium_sordellii_R28058__.RAST.CDS.641 or Paeniclostridium_sordellii_R28058__.RAST.CDS.1860 or Paeniclostridium_sordellii_R28058__.RAST.CDS.1708 or Paeniclostridium_sordellii_R28058__.RAST.CDS.1665 or Paeniclostridium_sordellii_R28058__.RAST.CDS.2637
   MetaNetX MNXR27675

35. 13-methyl-3-hydroxy-tetra-decanoyl-ACP hydro-lyase, EC 4.2.1.59
   13-methyl-3-hydroxy-tetra-decanoyl-ACP => 13-methyl-trans-tetra-dec-2-enoyl-ACP + H2O  (cytoplasm)
   MetaNetX MNXR27676

36. 13-methyl-trans-tetra-dec-2-enoyl-ACPNAD+ oxidoreductase (A-specific), EC 1.3.1.9
   13-methyl-trans-tetra-dec-2-enoyl-ACP + H+ + NADH => 13-methyl-tetra-decanoyl-ACP + NAD+  (cytoplasm)
   MetaNetX MNXR27717

37. 13-methyl-tetra-decanoyl-ACPmalonyl-[acyl-carrier-protein] C-acyltransferase (decarboxylating), EC 2.3.1.41
   13-methyl-tetra-decanoyl-ACP + H+ + Malonyl-[acyl-carrier protein] => 15-methyl-3-oxo-hexa-decanoyl-ACP + acyl carrier protein + CO2  (cytoplasm)
   Genes: Paeniclostridium_sordellii_R28058__.RAST.CDS.2635 and Paeniclostridium_sordellii_R28058__.RAST.CDS.2640
   MetaNetX MNXR47566

38. 15-methyl-3-oxo-hexa-decanoyl-ACPNADP+ oxidoreductase, EC 1.1.1.100
   15-methyl-3-oxo-hexa-decanoyl-ACP + H+ + NADPH <=> 15-methyl-3-hydroxy-hexa-decanoyl-ACP + NADP+  (cytoplasm)
   Genes: Paeniclostridium_sordellii_R28058__.RAST.CDS.1708 or Paeniclostridium_sordellii_R28058__.RAST.CDS.641 or Paeniclostridium_sordellii_R28058__.RAST.CDS.1860 or Paeniclostridium_sordellii_R28058__.RAST.CDS.1780 or Paeniclostridium_sordellii_R28058__.RAST.CDS.2637 or Paeniclostridium_sordellii_R28058__.RAST.CDS.1665
   MetaNetX MNXR27679

39. 15-methyl-3-hydroxy-hexa-decanoyl-ACP hydro-lyase, EC 4.2.1.59
   15-methyl-3-hydroxy-hexa-decanoyl-ACP => 15-methyl-trans-hexa-dec-2-enoyl-ACP + H2O  (cytoplasm)
   MetaNetX MNXR27680

40. 15mtpalm2eACP[c][e]:nad[c]P+ oxidoreductase (A-specific), EC 1.3.1.10
   15-methyl-trans-hexa-dec-2-enoyl-ACP + H+ + NADPH => 15-methyl-hexa-decanoyl-ACP + NADP+  (cytoplasm)
   MetaNetX MNXR27681

41. 4-methyl-3-oxo-hexanoyl-ACPmalonyl-[acyl-carrier-protein] C-acyltransferase (decarboxylating), EC 2.3.1.41
   2-methylbutanoyl-ACP,2-methylbutyryl-ACP + H+ + Malonyl-[acyl-carrier protein] => 4-methyl-3-oxo-hexanoyl-ACP + acyl carrier protein + CO2  (cytoplasm)
   Genes: Paeniclostridium_sordellii_R28058__.RAST.CDS.2640 and Paeniclostridium_sordellii_R28058__.RAST.CDS.2635
   MetaNetX MNXR47554

42. 4-methyl-3-oxo-hexanoyl-ACPNADP+ oxidoreductase, EC 1.1.1.100
   4-methyl-3-oxo-hexanoyl-ACP + H+ + NADPH <=> 4-methyl-3-hydroxy-hexanoyl-ACP + NADP+  (cytoplasm)
   Genes: Paeniclostridium_sordellii_R28058__.RAST.CDS.1665 or Paeniclostridium_sordellii_R28058__.RAST.CDS.2637 or Paeniclostridium_sordellii_R28058__.RAST.CDS.1780 or Paeniclostridium_sordellii_R28058__.RAST.CDS.1708 or Paeniclostridium_sordellii_R28058__.RAST.CDS.1860 or Paeniclostridium_sordellii_R28058__.RAST.CDS.641
   MetaNetX MNXR27634

43. 4-methyl-3-hydroxy-hexanoyl-ACP hydro-lyase, EC 4.2.1.59
   4-methyl-3-hydroxy-hexanoyl-ACP => 4-methyl-trans-hex-2-enoyl-ACP + H2O  (cytoplasm)
   MetaNetX MNXR27635

44. 4mthex2eACP[c][e]:nad[c]P+ oxidoreductase (A-specific), EC 1.3.1.10
   4-methyl-trans-hex-2-enoyl-ACP + H+ + NADPH => 4-methyl-hexanoyl-ACP + NADP+  (cytoplasm)
   MetaNetX MNXR27636

45. 4-methyl-hexanoyl-ACPmalonyl-[acyl-carrier-protein] C-acyltransferase (decarboxylating), EC 2.3.1.41
   4-methyl-hexanoyl-ACP + H+ + Malonyl-[acyl-carrier protein] => 6-methyl-3-oxo-octanoyl-ACP + acyl carrier protein + CO2  (cytoplasm)
   Genes: Paeniclostridium_sordellii_R28058__.RAST.CDS.2640 and Paeniclostridium_sordellii_R28058__.RAST.CDS.2635
   MetaNetX MNXR47555

46. 6-methyl-3-oxo-octanoyl-ACPNADP+ oxidoreductase, EC 1.1.1.100
   6-methyl-3-oxo-octanoyl-ACP + H+ + NADPH <=> 6-methyl-3-hydroxy-octanoyl-ACP + NADP+  (cytoplasm)
   Genes: Paeniclostridium_sordellii_R28058__.RAST.CDS.2637 or Paeniclostridium_sordellii_R28058__.RAST.CDS.1665 or Paeniclostridium_sordellii_R28058__.RAST.CDS.1708 or Paeniclostridium_sordellii_R28058__.RAST.CDS.1860 or Paeniclostridium_sordellii_R28058__.RAST.CDS.641 or Paeniclostridium_sordellii_R28058__.RAST.CDS.1780
   MetaNetX MNXR27638

47. 6-methyl-3-hydroxy-octanoyl-ACP hydro-lyase, EC 4.2.1.59
   6-methyl-3-hydroxy-octanoyl-ACP => 6-methyl-trans-oct-2-enoyl-ACP + H2O  (cytoplasm)
   MetaNetX MNXR27639

48. 6-methyl-trans-oct-2-enoyl-ACPNAD+ oxidoreductase (A-specific), EC 1.3.1.9
   6-methyl-trans-oct-2-enoyl-ACP + H+ + NADH => 6-methyl-octanoyl-ACP + NAD+  (cytoplasm)
   MetaNetX MNXR27708

49. 6-methyl-octanoyl-ACPmalonyl-[acyl-carrier-protein] C-acyltransferase (decarboxylating), EC 2.3.1.41
   6-methyl-octanoyl-ACP + H+ + Malonyl-[acyl-carrier protein] => 8-methyl-3-oxo-decanoyl-ACP + acyl carrier protein + CO2  (cytoplasm)
   Genes: Paeniclostridium_sordellii_R28058__.RAST.CDS.2640 and Paeniclostridium_sordellii_R28058__.RAST.CDS.2635
   MetaNetX MNXR47556

50. 8-methyl-3-oxo-decanoyl-ACPNADP+ oxidoreductase, EC 1.1.1.100
   8-methyl-3-oxo-decanoyl-ACP + H+ + NADPH <=> 8-methyl-3-hydroxy-decanoyl-ACP + NADP+  (cytoplasm)
   Genes: Paeniclostridium_sordellii_R28058__.RAST.CDS.1708 or Paeniclostridium_sordellii_R28058__.RAST.CDS.1860 or Paeniclostridium_sordellii_R28058__.RAST.CDS.641 or Paeniclostridium_sordellii_R28058__.RAST.CDS.1780 or Paeniclostridium_sordellii_R28058__.RAST.CDS.2637 or Paeniclostridium_sordellii_R28058__.RAST.CDS.1665
   MetaNetX MNXR27642

51. 8-methyl-3-hydroxy-decanoyl-ACP hydro-lyase, EC 4.2.1.59
   8-methyl-3-hydroxy-decanoyl-ACP => 8-methyl-trans-dec-2-enoyl-ACP + H2O  (cytoplasm)
   MetaNetX MNXR27643

52. 8-methyl-trans-dec-2-enoyl-ACPNAD+ oxidoreductase (A-specific), EC 1.3.1.9
   8-methyl-trans-dec-2-enoyl-ACP + H+ + NADH => 8-methyl-decanoyl-ACP + NAD+  (cytoplasm)
   MetaNetX MNXR27709

53. 8-methyl-decanoyl-ACPmalonyl-[acyl-carrier-protein] C-acyltransferase (decarboxylating), EC 2.3.1.41
   8-methyl-decanoyl-ACP + H+ + Malonyl-[acyl-carrier protein] => 10-methyl-3-oxo-dodecanoyl-ACP + acyl carrier protein + CO2  (cytoplasm)
   Genes: Paeniclostridium_sordellii_R28058__.RAST.CDS.2635 and Paeniclostridium_sordellii_R28058__.RAST.CDS.2640
   MetaNetX MNXR47557

54. 10-methyl-3-oxo-dodecanoyl-ACPNADP+ oxidoreductase, EC 1.1.1.100
   10-methyl-3-oxo-dodecanoyl-ACP + H+ + NADPH <=> 10-methyl-3-hydroxy-dodecanoyl-ACP + NADP+  (cytoplasm)
   Genes: Paeniclostridium_sordellii_R28058__.RAST.CDS.1665 or Paeniclostridium_sordellii_R28058__.RAST.CDS.2637 or Paeniclostridium_sordellii_R28058__.RAST.CDS.1780 or Paeniclostridium_sordellii_R28058__.RAST.CDS.641 or Paeniclostridium_sordellii_R28058__.RAST.CDS.1860 or Paeniclostridium_sordellii_R28058__.RAST.CDS.1708
   MetaNetX MNXR27646

55. 10-methyl-3-hydroxy-dodecanoyl-ACP hydro-lyase, EC 4.2.1.59
   10-methyl-3-hydroxy-dodecanoyl-ACP => 10-methyl-trans-dodec-2-enoyl-ACP + H2O  (cytoplasm)
   MetaNetX MNXR27647

56. 10mtddec2eACP[c][e]:nad[c]P+ oxidoreductase (A-specific), EC 1.3.1.10
   10-methyl-trans-dodec-2-enoyl-ACP + H+ + NADPH => 10-methyl-dodecanoyl-ACP + NADP+  (cytoplasm)
   MetaNetX MNXR27648

57. 10-methyl-dodecanoyl-ACPmalonyl-[acyl-carrier-protein] C-acyltransferase (decarboxylating), EC 2.3.1.41
   10-methyl-dodecanoyl-ACP + H+ + Malonyl-[acyl-carrier protein] => 12-methyl-3-oxo-tetra-decanoyl-ACP + acyl carrier protein + CO2  (cytoplasm)
   Genes: Paeniclostridium_sordellii_R28058__.RAST.CDS.2640 and Paeniclostridium_sordellii_R28058__.RAST.CDS.2635
   MetaNetX MNXR47558

58. 12-methyl-3-oxo-tetra-decanoyl-ACPNADP+ oxidoreductase, EC 1.1.1.100
   12-methyl-3-oxo-tetra-decanoyl-ACP + H+ + NADPH <=> 12-methyl-3-hydroxy-tetra-decanoyl-ACP + NADP+  (cytoplasm)
   Genes: Paeniclostridium_sordellii_R28058__.RAST.CDS.2637 or Paeniclostridium_sordellii_R28058__.RAST.CDS.1665 or Paeniclostridium_sordellii_R28058__.RAST.CDS.1708 or Paeniclostridium_sordellii_R28058__.RAST.CDS.641 or Paeniclostridium_sordellii_R28058__.RAST.CDS.1860 or Paeniclostridium_sordellii_R28058__.RAST.CDS.1780
   MetaNetX MNXR27650

59. 12-methyl-3-hydroxy-tetra-decanoyl-ACP hydro-lyase, EC 4.2.1.59
   12-methyl-3-hydroxy-tetra-decanoyl-ACP => 12-methyl-trans-tetra-dec-2-enoyl-ACP + H2O  (cytoplasm)
   MetaNetX MNXR27651

60. 12-methyl-trans-tetra-dec-2-enoyl-ACPNAD+ oxidoreductase (A-specific), EC 1.3.1.9
   12-methyl-trans-tetra-dec-2-enoyl-ACP + H+ + NADH => 12-methyl-tetra-decanoyl-ACP + NAD+  (cytoplasm)
   MetaNetX MNXR27711

61. 12-methyl-tetra-decanoyl-ACPmalonyl-[acyl-carrier-protein] C-acyltransferase (decarboxylating), EC 2.3.1.41
   12-methyl-tetra-decanoyl-ACP + H+ + Malonyl-[acyl-carrier protein] => 14-methyl-3-oxo-hexa-decanoyl-ACP + acyl carrier protein + CO2  (cytoplasm)
   Genes: Paeniclostridium_sordellii_R28058__.RAST.CDS.2640 and Paeniclostridium_sordellii_R28058__.RAST.CDS.2635
   MetaNetX MNXR47559

62. 14-methyl-3-oxo-hexa-decanoyl-ACPNADP+ oxidoreductase, EC 1.1.1.100
   14-methyl-3-oxo-hexa-decanoyl-ACP + H+ + NADPH <=> 14-methyl-3-hydroxy-hexa-decanoyl-ACP + NADP+  (cytoplasm)
   Genes: Paeniclostridium_sordellii_R28058__.RAST.CDS.1780 or Paeniclostridium_sordellii_R28058__.RAST.CDS.1708 or Paeniclostridium_sordellii_R28058__.RAST.CDS.641 or Paeniclostridium_sordellii_R28058__.RAST.CDS.1860 or Paeniclostridium_sordellii_R28058__.RAST.CDS.1665 or Paeniclostridium_sordellii_R28058__.RAST.CDS.2637
   MetaNetX MNXR27654

63. 14-methyl-3-hydroxy-hexa-decanoyl-ACP hydro-lyase, EC 4.2.1.59
   14-methyl-3-hydroxy-hexa-decanoyl-ACP => 14-methyl-trans-hexa-dec-2-enoyl-ACP + H2O  (cytoplasm)
   MetaNetX MNXR27655

64. 14mtpalm2eACP[c][e]:nad[c]P+ oxidoreductase (A-specific), EC 1.3.1.10
   14-methyl-trans-hexa-dec-2-enoyl-ACP + H+ + NADPH => 14-methyl-hexa-decanoyl-ACP + NADP+  (cytoplasm)
   MetaNetX MNXR27656

65. 4-methyl-pentanoyl-ACPmalonyl-[acyl-carrier-protein] C-acyltransferase (decarboxylating), EC 2.3.1.41
   4-methyl-pentanoyl-ACP + H+ + Malonyl-[acyl-carrier protein] => 6-methyl-3-oxo-heptanoyl-ACP + acyl carrier protein + CO2  (cytoplasm)
   Genes: Paeniclostridium_sordellii_R28058__.RAST.CDS.2640 and Paeniclostridium_sordellii_R28058__.RAST.CDS.2635
   MetaNetX MNXR47569

66. 6-methyl-3-oxo-heptanoyl-ACPNADP+ oxidoreductase, EC 1.1.1.100
   6-methyl-3-oxo-heptanoyl-ACP + H+ + NADPH <=> 6-methyl-3-hydroxy-heptanoyl-ACP + NADP+  (cytoplasm)
   Genes: Paeniclostridium_sordellii_R28058__.RAST.CDS.1665 or Paeniclostridium_sordellii_R28058__.RAST.CDS.2637 or Paeniclostridium_sordellii_R28058__.RAST.CDS.1780 or Paeniclostridium_sordellii_R28058__.RAST.CDS.1708 or Paeniclostridium_sordellii_R28058__.RAST.CDS.641 or Paeniclostridium_sordellii_R28058__.RAST.CDS.1860
   MetaNetX MNXR27688

67. 3-oxoacyl-[acyl-carrier-protein] synthase (n-C6:0), EC 2.3.1.41
   Butyryl-ACP (n-C4:0ACP) + H+ + Malonyl-[acyl-carrier protein] => 3-Oxohexanoyl-[acyl-carrier protein] + acyl carrier protein + CO2  (cytoplasm)
   Genes: Paeniclostridium_sordellii_R28058__.RAST.CDS.2640 and Paeniclostridium_sordellii_R28058__.RAST.CDS.2635
   MetaNetX MNXR81385

68. 3-oxoacyl-[acyl-carrier-protein] reductase (n-C6:0), EC 1.1.1.100
   3-Oxohexanoyl-[acyl-carrier protein] + H+ + NADPH <=> (R)-3-Hydroxyhexanoyl-[acyl-carrier protein] + NADP+  (cytoplasm)
   Genes: Paeniclostridium_sordellii_R28058__.RAST.CDS.641 or Paeniclostridium_sordellii_R28058__.RAST.CDS.1860 or Paeniclostridium_sordellii_R28058__.RAST.CDS.1708 or Paeniclostridium_sordellii_R28058__.RAST.CDS.1780 or Paeniclostridium_sordellii_R28058__.RAST.CDS.2637 or Paeniclostridium_sordellii_R28058__.RAST.CDS.1665
   MetaNetX MNXR68190

69. 6-methyl-heptanoyl-ACPmalonyl-[acyl-carrier-protein] C-acyltransferase (decarboxylating), EC 2.3.1.41
   6-methyl-heptanoyl-ACP + H+ + Malonyl-[acyl-carrier protein] => 8-methyl-3-oxo-nonanoyl-ACP + acyl carrier protein + CO2  (cytoplasm)
   Genes: Paeniclostridium_sordellii_R28058__.RAST.CDS.2640 and Paeniclostridium_sordellii_R28058__.RAST.CDS.2635
   MetaNetX MNXR47570

70. 8-methyl-3-oxo-nonanoyl-ACPNADP+ oxidoreductase, EC 1.1.1.100
   8-methyl-3-oxo-nonanoyl-ACP + H+ + NADPH <=> 8-methyl-3-hydroxy-nonanoyl-ACP + NADP+  (cytoplasm)
   Genes: Paeniclostridium_sordellii_R28058__.RAST.CDS.2637 or Paeniclostridium_sordellii_R28058__.RAST.CDS.1665 or Paeniclostridium_sordellii_R28058__.RAST.CDS.1708 or Paeniclostridium_sordellii_R28058__.RAST.CDS.1860 or Paeniclostridium_sordellii_R28058__.RAST.CDS.641 or Paeniclostridium_sordellii_R28058__.RAST.CDS.1780
   MetaNetX MNXR27692

71. 3-oxoacyl-[acyl-carrier-protein] synthase (n-C8:0), EC 2.3.1.41
   H+ + Hexanoyl-ACP (n-C6:0ACP) + Malonyl-[acyl-carrier protein] => 3-Oxooctanoyl-[acyl-carrier protein] + acyl carrier protein + CO2  (cytoplasm)
   Genes: Paeniclostridium_sordellii_R28058__.RAST.CDS.2640 and Paeniclostridium_sordellii_R28058__.RAST.CDS.2635
   MetaNetX MNXR81386

72. 3-oxoacyl-[acyl-carrier-protein] reductase (n-C8:0), EC 1.1.1.100
   3-Oxooctanoyl-[acyl-carrier protein] + H+ + NADPH <=> (R)-3-Hydroxyoctanoyl-[acyl-carrier protein] + NADP+  (cytoplasm)
   Genes: Paeniclostridium_sordellii_R28058__.RAST.CDS.1665 or Paeniclostridium_sordellii_R28058__.RAST.CDS.2637 or Paeniclostridium_sordellii_R28058__.RAST.CDS.1780 or Paeniclostridium_sordellii_R28058__.RAST.CDS.641 or Paeniclostridium_sordellii_R28058__.RAST.CDS.1860 or Paeniclostridium_sordellii_R28058__.RAST.CDS.1708
   MetaNetX MNXR68191

73. 8-methyl-nonanoyl-ACPmalonyl-[acyl-carrier-protein] C-acyltransferase (decarboxylating), EC 2.3.1.41
   8-methyl-nonanoyl-ACP + H+ + Malonyl-[acyl-carrier protein] => 10-methyl-3-oxo-undecanoyl-ACP + acyl carrier protein + CO2  (cytoplasm)
   Genes: Paeniclostridium_sordellii_R28058__.RAST.CDS.2635 and Paeniclostridium_sordellii_R28058__.RAST.CDS.2640
   MetaNetX MNXR47571

74. 10-methyl-3-oxo-undecanoyl-ACPNADP+ oxidoreductase, EC 1.1.1.100
   10-methyl-3-oxo-undecanoyl-ACP + H+ + NADPH <=> 10-methyl-3-hydroxy-undecanoyl-ACP + NADP+  (cytoplasm)
   Genes: Paeniclostridium_sordellii_R28058__.RAST.CDS.1665 or Paeniclostridium_sordellii_R28058__.RAST.CDS.2637 or Paeniclostridium_sordellii_R28058__.RAST.CDS.1780 or Paeniclostridium_sordellii_R28058__.RAST.CDS.1708 or Paeniclostridium_sordellii_R28058__.RAST.CDS.1860 or Paeniclostridium_sordellii_R28058__.RAST.CDS.641
   MetaNetX MNXR27696

75. 3-hydroxyacyl-CoA ((R)-3-hydroxybutanoyl-CoA), EC 4.2.1.55
   (R)-3-hydroxybutanoyl-CoA(4-) <=> crotonoyl-CoA(4-) + H2O  (cytoplasm)
   MetaNetX MNXR154

76. 3-hydroxyacyl-CoA dehydratase (3-hydroxybutanoyl-CoA), EC 4.2.1.17
   (S)-3-hydroxybutanoyl-CoA(4-) <=> crotonoyl-CoA(4-) + H2O  (cytoplasm)
   MetaNetX MNXR1863

77. 2-Methylprop-2-enoyl-CoA (2-Methylbut-2-enoyl-CoA), EC 4.2.1.17
   2-methylcrotonoyl-CoA(4-) + H2O <=> (2S,3S)-3-hydroxy-2-methylbutanoyl-CoA(4-)  (cytoplasm)
   MetaNetX MNXR1873

78. 3-hydroxyacyl-CoA dehydrogenase (2-Methylacetoacetyl-CoA), EC 1.1.1.35
   (2S,3S)-3-hydroxy-2-methylbutanoyl-CoA(4-) + NAD+ <=> 2-methylacetoacetyl-CoA(4-) + H+ + NADH  (cytoplasm)
   MetaNetX MNXR2909

79. 3-hydroxyacyl-CoA dehydrogenase (acetoacetyl-CoA), EC 1.1.1.35
   Acetoacetyl-CoA + H+ + NADH <=> (S)-3-hydroxybutanoyl-CoA(4-) + NAD+  (cytoplasm)
   MetaNetX MNXR2899

80. beta-ketoacyl-ACP synthase, EC 2.3.1.41
   Acetyl-ACP + H+ + Malonyl-[acyl-carrier protein] => acyl carrier protein + Acetoacetyl-ACP + CO2  (cytoplasm)
   Genes: Paeniclostridium_sordellii_R28058__.RAST.CDS.2635 and Paeniclostridium_sordellii_R28058__.RAST.CDS.2640
   MetaNetX MNXR83172

81. 3-oxoacyl-[acyl-carrier-protein] reductase (n-C4:0), EC 1.1.1.100
   Acetoacetyl-ACP + H+ + NADPH <=> (3R)-3-Hydroxyacyl-[acyl-carrier protein] + NADP+  (cytoplasm)
   Genes: Paeniclostridium_sordellii_R28058__.RAST.CDS.2637 or Paeniclostridium_sordellii_R28058__.RAST.CDS.1665 or Paeniclostridium_sordellii_R28058__.RAST.CDS.641 or Paeniclostridium_sordellii_R28058__.RAST.CDS.1860 or Paeniclostridium_sordellii_R28058__.RAST.CDS.1708 or Paeniclostridium_sordellii_R28058__.RAST.CDS.1780
   MetaNetX MNXR74285

82. Fatty acid biosynthesis (n-C18:0)
   Acetoacetyl-ACP + 23 H+ + 7 Malonyl-[acyl-carrier protein] + 16 NADPH => 7 acyl carrier protein + 7 CO2 + 8 H2O + 16 NADP+ + Octadecanoyl-ACP (n-C18:0ACP)  (cytoplasm)